# Protein modification > phosphorylation > TKL protein kinase superfamily (part 2 of 2)

Organism: Saccharum spontaneum
Source: MapMan bin assignment (PLAZA 5.0)

Protein modification > phosphorylation > TKL protein kinase superfamily > protein kinase (WAK/WAKL), continued:
- Sspon.08G0023620-1B
- Sspon.08G0023630-1B
- Sspon.08G0023670-1B
- Sspon.08G0030400-1D
- Sspon.08G0030420-1D

Protein modification > phosphorylation > TKL protein kinase superfamily > protein kinase (Crinkly-like) (14):
- Sspon.05G0010930-1A
- Sspon.05G0010930-2B
- Sspon.05G0010930-3C
- Sspon.05G0016410-1A
- Sspon.05G0016410-2B
- Sspon.05G0016410-4D
- Sspon.06G0013190-1A
- Sspon.06G0013190-1P
- Sspon.06G0013190-2C
- Sspon.06G0013190-3D
- Sspon.07G0014370-1A
- Sspon.07G0014370-2B
- Sspon.07G0014370-3C
- Sspon.07G0014370-4D

Protein modification > phosphorylation > TKL protein kinase superfamily > protein kinase (C-Lectin) (3):
Sspon.03G0018200-1A Sspon.03G0018200-2C Sspon.03G0018200-3D

Protein modification > phosphorylation > TKL protein kinase superfamily > protein kinase (Thaumatin) (2):
Sspon.03G0014170-1A, Sspon.03G0018890-3D

Protein modification > phosphorylation > TKL protein kinase superfamily > URK kinase families (5):
- Sspon.05G0004750-1A
- Sspon.05G0004750-2B
- Sspon.05G0009600-1A
- Sspon.05G0009600-2D
- Sspon.05G0025800-1B

Protein modification > phosphorylation > TKL protein kinase superfamily > protein kinase (LRR-III) (86):
Sspon.01G0007740-1A, Sspon.01G0007740-3D, Sspon.01G0008560-2B, Sspon.01G0008950-1A, Sspon.01G0008950-1P, Sspon.01G0008950-2B, Sspon.01G0008950-3D, Sspon.01G0014710-1A, Sspon.01G0014710-2B, Sspon.01G0014710-3C, Sspon.01G0052720-1C, Sspon.02G0000900-2D, Sspon.02G0015000-1A, Sspon.02G0018180-1A, Sspon.02G0018180-2B, Sspon.02G0018180-3C, Sspon.02G0018180-4D, Sspon.02G0018300-1A, Sspon.02G0018300-1P, Sspon.02G0018300-2B, Sspon.02G0018300-3C, Sspon.02G0018300-4D, Sspon.02G0033710-1B, Sspon.02G0033710-1T, Sspon.02G0033710-2C,
Sspon.02G0038090-1B, Sspon.02G0038090-2D, Sspon.03G0003850-1A, Sspon.03G0013960-1A, Sspon.03G0013960-2B, Sspon.03G0024410-2B, Sspon.03G0024410-3C, Sspon.03G0024410-4D, Sspon.04G0006980-1A, Sspon.04G0006980-1P, Sspon.04G0006980-2B, Sspon.04G0006980-3C, Sspon.04G0006980-4D, Sspon.04G0017200-1A, Sspon.04G0017200-1P, Sspon.04G0017200-2B, Sspon.04G0017200-2P, Sspon.04G0017200-3C, Sspon.04G0021440-1B, Sspon.05G0002310-1A, Sspon.05G0002310-2B, Sspon.05G0002310-4D, Sspon.05G0005890-1A, Sspon.05G0005890-2B, Sspon.05G0005890-3C,
Sspon.05G0005890-4D, Sspon.05G0009770-1A, Sspon.05G0009770-1P, Sspon.05G0009770-2B, Sspon.05G0009770-3D, Sspon.06G0001630-1A, Sspon.06G0001630-2C, Sspon.06G0004620-1A, Sspon.06G0004620-2C, Sspon.06G0004620-3D, Sspon.06G0006160-3D, Sspon.06G0017320-3D, Sspon.06G0019650-1B, Sspon.06G0019650-2D, Sspon.07G0005600-1A, Sspon.07G0005600-2C, Sspon.07G0016760-1A, Sspon.07G0016760-1P, Sspon.07G0016760-2B, Sspon.07G0016760-3C, Sspon.07G0016760-4D, Sspon.07G0021120-1B, Sspon.07G0021120-2C, Sspon.07G0021120-3D, Sspon.07G0033960-1C,
Sspon.07G0033960-1P, Sspon.07G0033960-2D, Sspon.08G0009790-1A, Sspon.08G0009790-2B, Sspon.08G0019890-1B, Sspon.08G0019890-1P, Sspon.08G0019890-2C, Sspon.08G0019890-2P, Sspon.08G0019890-3D, Sspon.08G0022450-1B, Sspon.08G0022450-2D

Protein modification > phosphorylation > TKL protein kinase superfamily > protein kinase (MAP3K-RAF) (106):
Sspon.01G0003380-1A, Sspon.01G0003380-1P, Sspon.01G0003380-3C, Sspon.01G0007390-2B, Sspon.01G0018400-3D, Sspon.01G0018410-2C, Sspon.01G0033830-1A, Sspon.01G0033830-3C, Sspon.01G0033830-4D, Sspon.01G0042270-1B, Sspon.01G0042270-1P, Sspon.01G0048230-1B, Sspon.01G0061070-1D, Sspon.02G0002920-1A, Sspon.02G0007710-2B, Sspon.02G0007710-3C, Sspon.02G0007710-4D, Sspon.02G0008880-1A, Sspon.02G0008880-2C, Sspon.02G0013740-1A, Sspon.02G0018840-1A, Sspon.02G0018840-4D, Sspon.02G0026080-1A, Sspon.02G0026080-2B, Sspon.02G0026080-3C,
Sspon.02G0026080-4D, Sspon.02G0028640-1A, Sspon.02G0028640-2B, Sspon.02G0028640-3C, Sspon.02G0028640-4D, Sspon.02G0033620-1B, Sspon.02G0033620-2C, Sspon.02G0035500-1B, Sspon.02G0035500-1P, Sspon.02G0035500-2C, Sspon.03G0001440-1A, Sspon.03G0006560-1A, Sspon.03G0006560-2B, Sspon.03G0009180-1A, Sspon.03G0009180-2B, Sspon.03G0018360-1A, Sspon.03G0018360-2C, Sspon.03G0018360-3D, Sspon.03G0023420-1A, Sspon.03G0023420-2B, Sspon.03G0023420-3C, Sspon.03G0040780-1C, Sspon.03G0040780-1P, Sspon.04G0003610-1A, Sspon.04G0003610-2B,
Sspon.04G0008620-4D, Sspon.04G0009170-2D, Sspon.04G0011160-1A, Sspon.04G0011160-2B, Sspon.04G0011160-3C, Sspon.04G0014900-1A, Sspon.04G0014900-2B, Sspon.04G0014900-3C, Sspon.04G0014900-4D, Sspon.04G0017220-1A, Sspon.04G0017220-2B, Sspon.04G0017220-3D, Sspon.04G0020150-1A, Sspon.04G0020150-2B, Sspon.04G0020150-4D, Sspon.05G0001750-1A, Sspon.05G0001750-2D, Sspon.05G0004630-1A, Sspon.05G0004630-1P, Sspon.05G0004630-2C, Sspon.05G0004630-2P, Sspon.05G0004630-3D, Sspon.05G0018860-1A, Sspon.05G0018860-2B, Sspon.05G0018860-3C,
Sspon.05G0018860-4D, Sspon.05G0031080-1C, Sspon.05G0031100-1C, Sspon.05G0031100-2D, Sspon.05G0035680-2D, Sspon.06G0006430-1A, Sspon.06G0006430-2B, Sspon.06G0006430-3C, Sspon.06G0006430-4D, Sspon.06G0008980-3D, Sspon.06G0018560-1A, Sspon.06G0018560-2B, Sspon.07G0004080-1A, Sspon.07G0004080-2B, Sspon.07G0004080-4D, Sspon.07G0018980-1T, Sspon.07G0018980-2B, Sspon.07G0018980-3C, Sspon.07G0018980-4D, Sspon.07G0021390-2C, Sspon.08G0004960-1A, Sspon.08G0005320-1A, Sspon.08G0005320-2C, Sspon.08G0005320-3D, Sspon.08G0009940-2B,
Sspon.08G0011030-1A, Sspon.08G0011030-2C, Sspon.08G0022930-1B, Sspon.08G0022930-1P, Sspon.08G0022930-2C, Sspon.08G0022930-3D

Protein modification > phosphorylation > TKL protein kinase superfamily > MLK protein kinase families (15):
Sspon.03G0032370-3D, Sspon.03G0032370-1P, Sspon.03G0013730-2B, Sspon.05G0023020-1B, Sspon.08G0005240-3C, Sspon.08G0005240-1A, Sspon.03G0032370-1B, Sspon.03G0013730-1A, Sspon.05G0023020-2C, Sspon.03G0013630-1A, Sspon.08G0005240-4D, Sspon.03G0032370-2C, Sspon.03G0013730-3C, Sspon.08G0005240-2B, Sspon.03G0032370-1T

Protein modification > phosphorylation > TKL protein kinase superfamily > protein kinase (PERK-related) (7):
Sspon.03G0011910-1A Sspon.03G0011910-2B Sspon.03G0011910-3C Sspon.03G0011910-4D Sspon.07G0000400-1A Sspon.07G0000400-2C Sspon.07G0000400-3D

Protein modification > phosphorylation > TKL protein kinase superfamily > receptor-like protein kinase (RLCK-II) (4):
Sspon.03G0003690-1A Sspon.03G0003690-2C Sspon.03G0040090-1C Sspon.03G0040090-2D

Protein modification > phosphorylation > TKL protein kinase superfamily > receptor-like protein kinase (RLCK-IV) (12):
Sspon.01G0002820-1T Sspon.01G0002820-2B Sspon.01G0002820-4D Sspon.01G0015620-1A Sspon.01G0015620-3C Sspon.01G0015620-4D Sspon.03G0004660-1A Sspon.04G0000340-1P Sspon.04G0000340-2C Sspon.04G0000340-3D Sspon.05G0007590-1A Sspon.05G0032200-1C

Protein modification > phosphorylation > TKL protein kinase superfamily > receptor-like protein kinase (RLCK-V) (25):
Sspon.01G0001510-1A Sspon.01G0001510-2B Sspon.01G0001510-3C Sspon.01G0001510-4D Sspon.01G0036660-1P Sspon.02G0022180-1A Sspon.02G0022180-2B Sspon.02G0022180-3C Sspon.02G0022180-4D Sspon.03G0015070-1A Sspon.03G0015070-2B Sspon.03G0015070-3C Sspon.04G0010500-1A Sspon.04G0010500-1P Sspon.04G0010500-2B Sspon.04G0010500-2P Sspon.04G0010500-3C Sspon.04G0010500-3P Sspon.04G0010500-4D Sspon.04G0010500-4P Sspon.07G0000430-1A Sspon.07G0007140-1A Sspon.07G0007140-2B Sspon.07G0007140-3C Sspon.07G0007140-4D

Protein modification > phosphorylation > TKL protein kinase superfamily > receptor-like protein kinase (RLCK-VI) (14):
Sspon.01G0006410-3C, Sspon.01G0032230-1A, Sspon.01G0032230-2B, Sspon.01G0032230-3D, Sspon.05G0001930-1P, Sspon.05G0017640-1A, Sspon.05G0017640-1T, Sspon.05G0017640-2B, Sspon.05G0017640-3C, Sspon.05G0017640-4D, Sspon.05G0017650-1A, Sspon.06G0008260-1A, Sspon.06G0008260-3C, Sspon.07G0019590-1A

Protein modification > phosphorylation > TKL protein kinase superfamily > RLCK-VII receptor-like protein kinase families (111):
- Sspon.01G0002210-1A
- Sspon.01G0002210-2C
- Sspon.01G0003430-1A
- Sspon.01G0003430-2B
- Sspon.01G0012070-1A
- Sspon.01G0017340-2B
- Sspon.01G0017620-2B
- Sspon.01G0017620-2P
- Sspon.01G0017620-4D
- Sspon.01G0018430-1A
- Sspon.01G0018430-2B
- Sspon.01G0018430-3C
- Sspon.01G0018430-4D
- Sspon.01G0018690-2B
- Sspon.01G0039560-1B
- Sspon.01G0048020-1B
- Sspon.01G0048020-1P
- Sspon.01G0048020-2D
- Sspon.01G0051900-2D
- Sspon.01G0054680-1C
- Sspon.01G0054680-2D
- Sspon.02G0000360-1A
- Sspon.02G0000360-1P
- Sspon.02G0000360-2B
- Sspon.02G0000360-2P
- Sspon.02G0000360-3D
- Sspon.02G0003590-1A
- Sspon.02G0003590-1P
- Sspon.02G0009270-1A
- Sspon.02G0009270-3C
- Sspon.02G0013860-1A
- Sspon.02G0013860-2B
- Sspon.02G0015610-1P
- Sspon.02G0015610-2B
- Sspon.02G0015610-3C
- Sspon.02G0015610-4D
- Sspon.02G0016050-1A
- Sspon.02G0016050-2B
- Sspon.02G0016050-3C
- Sspon.02G0016050-4D
- Sspon.02G0018380-1A
- Sspon.02G0018380-2B
- Sspon.02G0018380-3C
- Sspon.02G0018380-4D
- Sspon.02G0029210-1A
- Sspon.02G0029210-2B
- Sspon.02G0029210-3C
- Sspon.02G0029210-4D
- Sspon.02G0046370-1C
- Sspon.02G0046370-2D
- Sspon.02G0046590-1C
- Sspon.02G0046590-1P
- Sspon.02G0046590-2D
- Sspon.03G0012300-2B
- Sspon.03G0017320-1A
- Sspon.03G0017320-1T
- Sspon.03G0017320-3C
- Sspon.03G0017320-4D
- Sspon.03G0027240-1B
- Sspon.04G0011510-1P
- Sspon.04G0011510-2B
- Sspon.04G0011510-3C
- Sspon.04G0011510-4D
- Sspon.04G0029790-1B
- Sspon.04G0029790-2C
- Sspon.04G0034620-1C
- Sspon.05G0006120-1P
- Sspon.05G0006120-2P
- Sspon.05G0006120-3C
- Sspon.05G0006120-4D
- Sspon.05G0012580-1A
- Sspon.05G0012580-2B
- Sspon.05G0012580-3C
- Sspon.05G0012580-4D
- Sspon.05G0020800-1A
- Sspon.05G0020800-1P
- Sspon.05G0020800-2B
- Sspon.05G0020800-2P
- Sspon.05G0020800-3C
- Sspon.05G0020800-3P
- Sspon.05G0020800-4D
- Sspon.05G0020800-4P
- Sspon.05G0021560-3D
- Sspon.07G0000340-1A
- Sspon.07G0000340-3C
- Sspon.07G0004900-1A
- Sspon.07G0004900-2B
- Sspon.07G0004900-3D
- Sspon.07G0015790-1A
- Sspon.07G0015790-1P
- Sspon.07G0015790-2B
- Sspon.07G0015790-3D
- Sspon.07G0024390-1B
- Sspon.07G0024390-2C
- Sspon.07G0024390-3D
- Sspon.08G0000860-1A
- Sspon.08G0000860-2C
- Sspon.08G0001380-1A
- Sspon.08G0001380-2B
- Sspon.08G0001980-1A
- Sspon.08G0001980-2B
- Sspon.08G0001980-3C
- Sspon.08G0001980-4D
- Sspon.08G0004270-2B
- Sspon.08G0004270-3C
- Sspon.08G0012270-1A
- Sspon.08G0012270-2B
- Sspon.08G0012270-3C
- Sspon.08G0012270-4D
- Sspon.08G0013740-2B
- Sspon.08G0027650-1D

Protein modification > phosphorylation > TKL protein kinase superfamily > RLCK-VIII receptor-like protein kinase families (28):
- Sspon.02G0019910-1A
- Sspon.04G0020570-1A
- Sspon.01G0034690-2C
- Sspon.03G0015870-1A
- Sspon.03G0015870-4D
- Sspon.02G0010320-1A
- Sspon.03G0015060-2B
- Sspon.03G0015870-3C
- Sspon.01G0027360-2B
- Sspon.03G0015870-4P
- Sspon.03G0001020-2B
- Sspon.06G0003300-1A
- Sspon.03G0015870-1P
- Sspon.03G0015870-2P
- Sspon.06G0003300-3C
- Sspon.01G0027360-4D
- Sspon.03G0015870-2B
- Sspon.05G0024930-1B
- Sspon.03G0015870-3P
- Sspon.01G0034690-1B
- Sspon.04G0020570-2B
- Sspon.03G0001020-3C
- Sspon.03G0015060-1A
- Sspon.03G0033270-1B
- Sspon.03G0015060-1P
- Sspon.05G0024930-2C
- Sspon.07G0032950-1C
- Sspon.03G0015060-3C

Protein modification > phosphorylation > TKL protein kinase superfamily > RLCK-IX receptor-like protein kinase families (50):
Sspon.08G0012590-1A, Sspon.08G0015800-2B, Sspon.08G0007000-3C, Sspon.05G0011020-4D, Sspon.02G0018540-2B, Sspon.04G0006750-4D, Sspon.02G0018560-3C, Sspon.04G0015010-3D, Sspon.03G0012650-1A, Sspon.03G0012650-2C, Sspon.03G0027650-2C, Sspon.04G0027480-2C, Sspon.08G0014100-3D, Sspon.08G0007000-2B, Sspon.04G0015010-1P, Sspon.04G0006750-1A, Sspon.08G0012590-2B, Sspon.02G0018560-2B, Sspon.04G0027480-3D, Sspon.05G0011020-3C, Sspon.08G0015530-1A, Sspon.01G0037960-1B, Sspon.08G0007000-4D, Sspon.08G0012590-1T, Sspon.02G0014970-2C,
Sspon.04G0006750-3C, Sspon.04G0018250-1A, Sspon.02G0018540-3C, Sspon.04G0011650-1A, Sspon.08G0015800-1A, Sspon.02G0018560-4D, Sspon.02G0018560-1A, Sspon.03G0012650-1P, Sspon.08G0014100-1A, Sspon.08G0015530-2D, Sspon.02G0018540-1A, Sspon.04G0015010-1A, Sspon.04G0021740-2D, Sspon.07G0009290-2B, Sspon.05G0037650-1D, Sspon.07G0009290-1A, Sspon.04G0011650-2C, Sspon.04G0015010-1T, Sspon.03G0027650-1B, Sspon.04G0018250-2C, Sspon.04G0021740-1B, Sspon.04G0027480-1B, Sspon.01G0013950-3D, Sspon.05G0011020-2B, Sspon.04G0027480-1P

Protein modification > phosphorylation > TKL protein kinase superfamily > protein kinase (LRR-IV) (11):
Sspon.03G0012750-1A Sspon.03G0012750-1P Sspon.08G0016170-1A Sspon.06G0012700-3C Sspon.06G0012700-2B Sspon.06G0012700-1A Sspon.03G0012750-3C Sspon.03G0012750-2B Sspon.08G0016170-3D Sspon.08G0016170-2B Sspon.06G0012700-4D

Protein modification > phosphorylation > TKL protein kinase superfamily > receptor-like protein kinase (RLCK-X) (5):
Sspon.04G0016790-3D Sspon.04G0016790-1A Sspon.04G0016800-1P Sspon.04G0016790-2B Sspon.08G0004930-4D

Protein modification > phosphorylation > TKL protein kinase superfamily > receptor-like protein kinase (RLCK-XI) (4):
- Sspon.06G0007950-1A
- Sspon.01G0037620-2D
- Sspon.06G0007950-2C
- Sspon.01G0037620-1T

Protein modification > phosphorylation > TKL protein kinase superfamily > receptor-like protein kinase (RLCK-XII) (15):
Sspon.01G0013770-1A Sspon.01G0013770-3D Sspon.01G0015050-1A Sspon.01G0015050-2C Sspon.01G0034590-1B Sspon.01G0034590-2C Sspon.01G0034590-3D Sspon.01G0041030-1B Sspon.01G0041030-2C Sspon.01G0041400-1B Sspon.01G0049800-1B Sspon.01G0049800-2D Sspon.03G0040870-1C Sspon.05G0000370-1A Sspon.05G0000370-3D

Protein modification > phosphorylation > TKL protein kinase superfamily > receptor-like protein kinase (RLCK-XIII) (11):
- Sspon.01G0000740-1A
- Sspon.01G0000740-2B
- Sspon.01G0000740-3D
- Sspon.01G0021310-1A
- Sspon.01G0021310-1P
- Sspon.01G0021310-2C
- Sspon.04G0007260-1A
- Sspon.04G0007260-2P
- Sspon.04G0007260-3C
- Sspon.04G0020830-1A
- Sspon.04G0020830-4D

Protein modification > phosphorylation > TKL protein kinase superfamily > receptor-like protein kinase (RLCK-XV) (8):
- Sspon.02G0009430-1A
- Sspon.02G0009430-2B
- Sspon.02G0009430-3C
- Sspon.04G0016580-2B
- Sspon.04G0016580-3C
- Sspon.08G0013910-1A
- Sspon.08G0013910-2B
- Sspon.08G0013910-3D

Protein modification > phosphorylation > TKL protein kinase superfamily > receptor-like protein kinase (RLCK-Os) (8):
Sspon.02G0024480-1A, Sspon.02G0024490-2D, Sspon.06G0022900-1B, Sspon.05G0036860-1D, Sspon.02G0024490-1A, Sspon.05G0001960-2B, Sspon.05G0036860-1P, Sspon.05G0001960-1A

Protein modification > phosphorylation > TKL protein kinase superfamily > protein kinase (DLSV) (45):
- Sspon.05G0029800-1B
- Sspon.08G0023830-1B
- Sspon.05G0016440-2B
- Sspon.05G0016550-2B
- Sspon.05G0016520-3D
- Sspon.05G0028390-1B
- Sspon.05G0029550-1B
- Sspon.06G0016890-1A
- Sspon.02G0031180-2C
- Sspon.05G0028420-2C
- Sspon.08G0002290-1T
- Sspon.05G0019040-4D
- Sspon.05G0035460-1C
- Sspon.05G0018130-3D
- Sspon.07G0027790-1B
- Sspon.05G0016490-1A
- Sspon.05G0016520-1A
- Sspon.05G0034740-1C
- Sspon.08G0002290-1A
- Sspon.05G0018130-2C
- Sspon.05G0034590-1C
- Sspon.07G0016130-1A
- Sspon.05G0016440-3C
- Sspon.07G0000520-1A
- Sspon.05G0019040-3C
- Sspon.05G0016520-2B
- Sspon.05G0039740-1D
- Sspon.05G0016440-1A
- Sspon.05G0028240-2C
- Sspon.05G0016440-4D
- Sspon.05G0019040-2B
- Sspon.01G0050110-1B
- Sspon.06G0018250-2C
- Sspon.06G0012530-2D
- Sspon.05G0016550-3D
- Sspon.02G0031170-1T
- Sspon.07G0016130-2B
- Sspon.05G0019060-1A
- Sspon.05G0035460-2D
- Sspon.05G0019040-1A
- Sspon.02G0031170-2C
- Sspon.04G0018160-4D
- Sspon.05G0016550-1A
- Sspon.05G0028390-2C
- Sspon.05G0028430-2C

Protein modification > phosphorylation > TKL protein kinase superfamily > protein kinase (LRR-V) (21):
Sspon.01G0004620-1A, Sspon.01G0004620-3D, Sspon.01G0011670-1A, Sspon.01G0011670-2B, Sspon.01G0011670-3C, Sspon.01G0017190-1A, Sspon.01G0017190-1T, Sspon.01G0017190-3C, Sspon.01G0017190-4D, Sspon.01G0051070-1C, Sspon.02G0035480-1B, Sspon.04G0016270-1A, Sspon.04G0016270-2C, Sspon.04G0016270-3D, Sspon.04G0019190-1A, Sspon.04G0019190-2C, Sspon.08G0005350-1A, Sspon.08G0005350-2D, Sspon.08G0005480-2B, Sspon.08G0005480-3C, Sspon.08G0005480-4D

Protein modification > phosphorylation > TKL protein kinase superfamily > LRR-VI protein kinase families (49):
- Sspon.01G0046050-1B
- Sspon.01G0046050-2D
- Sspon.01G0049000-1B
- Sspon.02G0000470-1A
- Sspon.02G0000470-1P
- Sspon.02G0000470-2B
- Sspon.02G0000470-3D
- Sspon.02G0022000-1A
- Sspon.02G0042100-1B
- Sspon.02G0042100-1P
- Sspon.02G0042100-3D
- Sspon.03G0011390-1A
- Sspon.03G0011390-2C
- Sspon.03G0023660-1A
- Sspon.03G0023660-1P
- Sspon.03G0023660-2B
- Sspon.03G0023660-3C
- Sspon.03G0023660-4D
- Sspon.05G0000410-1A
- Sspon.05G0000410-2D
- Sspon.05G0006360-1A
- Sspon.05G0006360-2B
- Sspon.05G0016680-1A
- Sspon.05G0016680-1T
- Sspon.05G0016680-2B
- Sspon.05G0016680-3C
- Sspon.05G0016680-4D
- Sspon.05G0021460-1A
- Sspon.05G0021460-1P
- Sspon.05G0021460-2B
- Sspon.05G0021460-2P
- Sspon.05G0021460-3C
- Sspon.05G0021460-3P
- Sspon.05G0021460-4D
- Sspon.07G0002240-1A
- Sspon.07G0002240-1P
- Sspon.07G0002240-2P
- Sspon.07G0002240-3P
- Sspon.07G0005930-1A
- Sspon.07G0005930-2B
- Sspon.07G0005930-3C
- Sspon.07G0010130-1A
- Sspon.07G0010130-2B
- Sspon.07G0010140-1A
- Sspon.07G0010140-2B
- Sspon.08G0006840-1A
- Sspon.08G0006840-2B
- Sspon.08G0006840-3C
- Sspon.08G0006840-4D

Protein modification > phosphorylation > TKL protein kinase superfamily > protein kinase (LRR-VII) (24):
- Sspon.01G0001660-1A
- Sspon.01G0009060-1A
- Sspon.01G0009060-1P
- Sspon.01G0009060-2B
- Sspon.01G0009060-3C
- Sspon.01G0009060-4D
- Sspon.01G0034420-2C
- Sspon.03G0003700-1A
- Sspon.03G0003760-4D
- Sspon.04G0014400-1A
- Sspon.04G0014400-1T
- Sspon.04G0014400-2C
- Sspon.04G0014400-3D
- Sspon.04G0018150-1P
- Sspon.04G0018170-3D
- Sspon.04G0018180-1A
- Sspon.04G0037570-1D
- Sspon.05G0004920-1A
- Sspon.05G0004920-2B
- Sspon.07G0005680-1A
- Sspon.07G0005680-3C
- Sspon.08G0007700-1A
- Sspon.08G0007700-2B
- Sspon.08G0007700-3C

Protein modification > phosphorylation > TKL protein kinase superfamily > LRR-VIII protein kinase families (25):
- Sspon.01G0038010-1B
- Sspon.01G0038010-1P
- Sspon.01G0038010-2D
- Sspon.01G0041610-1B
- Sspon.02G0016360-1A
- Sspon.02G0021420-1A
- Sspon.02G0058460-1D
- Sspon.03G0003820-1P
- Sspon.03G0030000-1B
- Sspon.03G0030000-2C
- Sspon.03G0030000-2P
- Sspon.03G0030000-3P
- Sspon.03G0040120-1C
- Sspon.03G0040120-1P
- Sspon.05G0015450-1A
- Sspon.05G0015450-2B
- Sspon.05G0015470-1A
- Sspon.05G0015550-1A
- Sspon.05G0015550-2B
- Sspon.05G0039170-1D
- Sspon.06G0009370-1A
- Sspon.07G0007240-1A
- Sspon.07G0010930-1A
- Sspon.07G0010930-3D
- Sspon.07G0019320-1A

Protein modification > phosphorylation > TKL protein kinase superfamily > protein kinase (LRR-IX) (4):
Sspon.01G0027230-1A, Sspon.01G0027230-2C, Sspon.05G0000200-1A, Sspon.05G0000200-2C

Identifier: 18.4.1
Parent bin: Protein modification > phosphorylation
Child terms with annotated genes: Protein modification > phosphorylation > TKL protein kinase superfamily > protein kinase (LRR-I) (6); Protein modification > phosphorylation > TKL protein kinase superfamily > LRR-X protein kinase families (62); Protein modification > phosphorylation > TKL protein kinase superfamily > protein kinase (LRR-XI) (76); Protein modification > phosphorylation > TKL protein kinase superfamily > protein kinase (LRR-XII) (37); Protein modification > phosphorylation > TKL protein kinase superfamily > LRR-XIII protein kinase families (4); Protein modification > phosphorylation > TKL protein kinase superfamily > protein kinase (LRR-XIV) (3); Protein modification > phosphorylation > TKL protein kinase superfamily > protein kinase (LRR-XV) (30); Protein modification > phosphorylation > TKL protein kinase superfamily > protein kinase (CrlRLK1) (38); Protein modification > phosphorylation > TKL protein kinase superfamily > protein kinase (DUF26) (40); Protein modification > phosphorylation > TKL protein kinase superfamily > protein kinase (Extensin) (13); Protein modification > phosphorylation > TKL protein kinase superfamily > protein kinase (L-lectin) (157); Protein modification > phosphorylation > TKL protein kinase superfamily > protein kinase (LRR-II) (29); Protein modification > phosphorylation > TKL protein kinase superfamily > protein kinase (LRK10-1-like) (6); Protein modification > phosphorylation > TKL protein kinase superfamily > protein kinase (LysM) (25); Protein modification > phosphorylation > TKL protein kinase superfamily > protein kinase (PERK) (17); Protein modification > phosphorylation > TKL protein kinase superfamily > protein kinase (RKF3) (2); Protein modification > phosphorylation > TKL protein kinase superfamily > G-Lectin protein kinase families (152); Protein modification > phosphorylation > TKL protein kinase superfamily > protein kinase (WAK/WAKL) (97); Protein modification > phosphorylation > TKL protein kinase superfamily > protein kinase (Crinkly-like) (14); Protein modification > phosphorylation > TKL protein kinase superfamily > protein kinase (C-Lectin) (3); Protein modification > phosphorylation > TKL protein kinase superfamily > protein kinase (Thaumatin) (2); Protein modification > phosphorylation > TKL protein kinase superfamily > URK kinase families (5); Protein modification > phosphorylation > TKL protein kinase superfamily > protein kinase (LRR-III) (86); Protein modification > phosphorylation > TKL protein kinase superfamily > protein kinase (MAP3K-RAF) (106); Protein modification > phosphorylation > TKL protein kinase superfamily > MLK protein kinase families (15); Protein modification > phosphorylation > TKL protein kinase superfamily > protein kinase (PERK-related) (7); Protein modification > phosphorylation > TKL protein kinase superfamily > receptor-like protein kinase (RLCK-II) (4); Protein modification > phosphorylation > TKL protein kinase superfamily > receptor-like protein kinase (RLCK-IV) (12); Protein modification > phosphorylation > TKL protein kinase superfamily > receptor-like protein kinase (RLCK-V) (25); Protein modification > phosphorylation > TKL protein kinase superfamily > receptor-like protein kinase (RLCK-VI) (14); Protein modification > phosphorylation > TKL protein kinase superfamily > RLCK-VII receptor-like protein kinase families (111); Protein modification > phosphorylation > TKL protein kinase superfamily > RLCK-VIII receptor-like protein kinase families (28); Protein modification > phosphorylation > TKL protein kinase superfamily > RLCK-IX receptor-like protein kinase families (50); Protein modification > phosphorylation > TKL protein kinase superfamily > protein kinase (LRR-IV) (11); Protein modification > phosphorylation > TKL protein kinase superfamily > receptor-like protein kinase (RLCK-X) (5); Protein modification > phosphorylation > TKL protein kinase superfamily > receptor-like protein kinase (RLCK-XI) (4); Protein modification > phosphorylation > TKL protein kinase superfamily > receptor-like protein kinase (RLCK-XII) (15); Protein modification > phosphorylation > TKL protein kinase superfamily > receptor-like protein kinase (RLCK-XIII) (11); Protein modification > phosphorylation > TKL protein kinase superfamily > receptor-like protein kinase (RLCK-XV) (8); Protein modification > phosphorylation > TKL protein kinase superfamily > receptor-like protein kinase (RLCK-Os) (8); Protein modification > phosphorylation > TKL protein kinase superfamily > protein kinase (DLSV) (45); Protein modification > phosphorylation > TKL protein kinase superfamily > protein kinase (LRR-V) (21); Protein modification > phosphorylation > TKL protein kinase superfamily > LRR-VI protein kinase families (49); Protein modification > phosphorylation > TKL protein kinase superfamily > protein kinase (LRR-VII) (24); Protein modification > phosphorylation > TKL protein kinase superfamily > LRR-VIII protein kinase families (25); Protein modification > phosphorylation > TKL protein kinase superfamily > protein kinase (LRR-IX) (4)
